Organism: Desulfovibrio ferrophilus. Proteins placed by automatic annotation (unreviewed entries).

Member: phenylacetate--CoA ligase (EC 6.2.1.30). Genes: DFE_1131 (A0A2Z6AX76), paaK (DFE_1222, A0A2Z6AXL5), DFE_3022 (A0A2Z6B2T1), DFE_3308 (A0A2Z6B3C2)
  2-phenylacetate + ATP + CoA = phenylacetyl-CoA + AMP + diphosphate [RHEA:20956]

Pathway: phenylacetate degradation (aromatic compound metabolism) in Desulfovibrio ferrophilus.
